Target: A0A0G2K2A9
Organism: Rattus norvegicus (translated from human by orthology)
Evidence: text mining, prediction, high-throughput screens or automatic expansion of pathway diagrams; not curated as such by hand
Identifier: A0A0G2K2A9

Text-mined or predicted regulation:
- Transcription factors without a cited paper, each regulates transcription of A0A0G2K2A9: A0A8I5ZMQ8, A6IHU9, E2f4, Ets1, Fos, Foxa1, Gata2, Gata3, Hnf4a, Prdm14, Tfap2c [PAZAR, DoRothEA confidence D]